A KEGG organism pathway
Organism: Ferruginibacter lapsinanis (Prokaryotes > Bacteria > Bacteroidota > Ferruginibacter)
The steps and any description are KEGG's general ones. This genome's genes are matched to them by orthology.
Only part of this genome's gene assignments is listed here.

## Reactions
1D-myo-Inositol 3-phosphate => myo-Inositol. 1D-myo-Inositol 3-phosphate + H2O <=> myo-Inositol + Orthophosphate (R01187, EC 3.1.3.25). Catalysed by myo-inositol-1(or 4)-monophosphatase: LK994_04975.
Inositol 1-phosphate => myo-Inositol. Inositol 1-phosphate + H2O <=> myo-Inositol + Orthophosphate (R01185, EC 3.1.3.25). Catalysed by myo-inositol-1(or 4)-monophosphatase: LK994_04975.
3-Oxopropanoate => Acetyl-CoA. 3-Oxopropanoate + CoA + NAD+ <=> Acetyl-CoA + CO2 + NADH + H+ (R00705, EC 1.2.1.18, 1.2.1.27). Catalysed by malonate-semialdehyde dehydrogenase (acetylating) / methylmalonate-semialdehyde dehydrogenase: LK994_02040.
3-Oxopropanoate => Acetyl-CoA. 3-Oxopropanoate + CoA + NADP+ <=> Acetyl-CoA + CO2 + NADPH + H+ (R00706, EC 1.2.1.18). Catalysed by malonate-semialdehyde dehydrogenase (acetylating) / methylmalonate-semialdehyde dehydrogenase: LK994_02040.
Glycerone phosphate => D-Glyceraldehyde 3-phosphate. D-Glyceraldehyde 3-phosphate <=> Glycerone phosphate (R01015, EC 5.3.1.1). Catalysed by triosephosphate isomerase (TIM): tpiA (LK994_14175).
myo-Inositol 4-phosphate => myo-Inositol. myo-Inositol 4-phosphate + H2O <=> myo-Inositol + Orthophosphate (R01186, EC 3.1.3.25). Catalysed by myo-inositol-1(or 4)-monophosphatase: LK994_04975.

The pathway described above: Inositol phosphate metabolism - Ferruginibacter lapsinanis
KEGG pathway flp00562
Class: Metabolism > Carbohydrate metabolism
